MapMan bin: RNA processing > organelle machinery > RNA homeostasis > ribonuclease activities > exoribonuclease (RNase J)
Species: Chenopodium quinoa
Database: MapMan bin assignment (MapMan store resource 546)
Identifier: 16.6.3.1.2
Parent bin: RNA processing > organelle machinery > RNA homeostasis > ribonuclease activities

Genes assigned to this bin (2):
- aur62025919-ra
- aur62029637-ra
